Pathway: Olfactory transduction - Cervus canadensis (wapiti)
KEGG pathway ccad04740
Organism: Cervus canadensis (wapiti) (Eukaryotes > Animals > Mammals > Artiodactyla)
Projected from a reference pathway through KEGG orthologs, so not all of it need apply to this organism.
Class: Organismal Systems > Sensory system

Interactions and regulation (reference wiring, genes placed by orthology):
  122450185 [OLFR]/122450307 [OLFR] activates GNAL group (GNAL, GNB1, GNG7, GNG13).
  GNAL group activates ADCY3.
  ADCY3 activates 3',5'-Cyclic AMP.
  3',5'-Cyclic AMP activates CNGA2/CNGA4/CNGB1.
  Calcium cation activates ANO2.
  Calcium cation activates NCALD by binding.
  NCALD activates GUCY2D/122449330 [GUCY2D_E].
  GUCY2D/122449330 [GUCY2D_E] activates 3',5'-Cyclic GMP.
  3',5'-Cyclic GMP activates PRKG1/PRKG2 and CNGA3.
  GRK3/GRK2 inhibits 122450185 [OLFR]/122450307 [OLFR] by phosphorylation.
  3',5'-Cyclic AMP activates PRKACB/PRKACA.
  PRKACB/PRKACA inhibits 122450185 [OLFR]/122450307 [OLFR] by phosphorylation.
  ARRB2/ARRB1 inhibits 122450185 [OLFR]/122450307 [OLFR] by phosphorylation.
  RGS2/122454310 [RGS2] inhibits ADCY3.
  3',5'-Cyclic GMP activates PDE2A.
  Calcium cation activates CALM3 group (CALM3, CALM2, CALML4, CALM1, CALML6, 122420753 [CALM], 122445547 [CALM], 122448285 [CALM], 122448900 [CALM], 122453208 [CALM]) by binding.
  CALM3 group inhibits CNGA2/CNGA4/CNGB1.
  CALM3 group activates CAMK2D group (CAMK2D, CAMK2B, CAMK2A, CAMK2G) and PDE1B/PDE1C/PDE1A.
  CAMK2D group inhibits ADCY3 by phosphorylation.

Genes:
  GRK3 (122421867): beta-adrenergic receptor kinase 2 isoform X1 [K00910; EC 2.7.11.15]
  GRK2 (122430520): beta-adrenergic receptor kinase 1 isoform X1 [K00910; EC 2.7.11.15]
  122420753: calmodulin-1-like [K02183]
  CALM3 (122420755): calmodulin-3 [K02183]
  CALM2 (122441648): calmodulin-2 [K02183]
  CALML4 (122443081): calmodulin-like protein 4 isoform X1 [K02183]
  CALM1 (122443955): calmodulin-1 isoform X1 [K02183]
  122445547: calmodulin-1 [K02183]
  122448285: calmodulin-like [K02183]
  122448900: calmodulin-2/4-like [K02183]
  CALML6 (122451732): LOW QUALITY PROTEIN: calmodulin-like protein 6 [K02183]
  122453208: calmodulin-1-like [K02183]
  122450185: olfactory receptor 56A3 [K04257]
  122450307: olfactory receptor 9I1-like [K04257]
  PRKACB (122436774): cAMP-dependent protein kinase catalytic subunit beta isoform X1 [K04345; EC 2.7.11.11]
  PRKACA (122440547): cAMP-dependent protein kinase catalytic subunit alpha [K04345; EC 2.7.11.11]
  ARRB2 (122446398): beta-arrestin-2 isoform X1 [K04439]
  ARRB1 (122449478): beta-arrestin-1 isoform X1 [K04439]
  CAMK2D (122422042): calcium/calmodulin-dependent protein kinase type II subunit delta isoform X1 [K04515; EC 2.7.11.17]
  CAMK2B (122438529): calcium/calmodulin-dependent protein kinase type II subunit beta isoform X1 [K04515; EC 2.7.11.17]
  CAMK2A (122439705): calcium/calmodulin-dependent protein kinase type II subunit alpha isoform X1 [K04515; EC 2.7.11.17]
  CAMK2G (122446388): calcium/calmodulin-dependent protein kinase type II subunit gamma isoform X1 [K04515; EC 2.7.11.17]
  GNB1 (122451650): guanine nucleotide-binding protein G(I)/G(S)/G(T) subunit beta-1 [K04536]
  GNG7 (122440215): guanine nucleotide-binding protein G(I)/G(S)/G(O) subunit gamma-7 [K04543]
  GNG13 (122432790): guanine nucleotide-binding protein G(I)/G(S)/G(O) subunit gamma-13 isoform X1 [K04547]
  GNAL (122425491): guanine nucleotide-binding protein G(olf) subunit alpha isoform X1 [K04633]
  CNGA2 (122435284): cyclic nucleotide gated channel alpha 2 [K04949]
  CNGA3 (122441391): cyclic nucleotide gated channel alpha 3 [K04950]
  CNGA4 (122450360): cyclic nucleotide gated channel alpha 4 [K04951]
  CNGB1 (122420871): cyclic nucleotide gated channel beta 1 [K04952]
  SLC8A2 (122421593): sodium/calcium exchanger 2 [K05849]
  SLC8A1 (122441603): sodium/calcium exchanger 1 isoform X1 [K05849]
  SLC8A3 (122443804): sodium/calcium exchanger 3 isoform X1 [K05849]
  PRKG1 (122446215): cGMP-dependent protein kinase 1 isoform X1 [K07376; EC 2.7.11.12]
  ADCY3 (122441999): adenylate cyclase type 3 [K08043; EC 4.6.1.1]
  GUCY2D (122445557): retinal guanylyl cyclase 1 [K12321; EC 4.6.1.2]
  122449330: LOW QUALITY PROTEIN: guanylate cyclase D-like [K12321; EC 4.6.1.2]
  SLC24A4 (122419668): solute carrier family 24 (sodium/potassium/calcium exchanger), member 4 [K13752]
  PDE1B (122427429): calcium/calmodulin-dependent 3',5'-cyclic nucleotide phosphodiesterase 1B isoform X1 [K13755; EC 3.1.4.17]
  PDE1C (122438414): calcium/calmodulin-dependent 3',5'-cyclic nucleotide phosphodiesterase 1C isoform X1 [K13755; EC 3.1.4.17]
  PDE1A (122453829): calcium/calmodulin-dependent 3',5'-cyclic nucleotide phosphodiesterase 1A isoform X1 [K13755; EC 3.1.4.17]
  RGS2 (122452183): regulator of G-protein signaling 2 [K18154]
  122454310: regulator of G-protein signaling 2 [K18154]
  PDE2A (122449758): cGMP-dependent 3',5'-cyclic phosphodiesterase isoform X1 [K18283; EC 3.1.4.17]
  PRKG2 (122428219): cGMP-dependent protein kinase 2 isoform X1 [K19477; EC 2.7.11.12]
  ANO2 (122423803): anoctamin-2 [K19497]
  NCALD (122451050): neurocalcin delta [K19695]
